Biosynthesis of siderophore group nonribosomal peptides - Enterobacter chengduensis
KEGG pathway echg01053
Organism: Enterobacter chengduensis (Prokaryotes > Bacteria > Enterobacteria > Enterobacter)
The steps and any description are KEGG's general ones. This genome's genes are matched to them by orthology.
Class: Metabolism > Metabolism of terpenoids and polyketides

Reactions:
Chorismate <=> Isochorismate (R01717, EC 5.4.4.2). Catalysed by isochorismate synthase: entC (FY206_07090); menaquinone-specific isochorismate synthase: menF (FY206_17075).
Isochorismate => (2S,3S)-2,3-Dihydro-2,3-dihydroxybenzoate. Isochorismate + H2O <=> (2S,3S)-2,3-Dihydro-2,3-dihydroxybenzoate + Pyruvate (R03037, EC 3.3.2.1). Catalysed by bifunctional isochorismate lyase / aryl carrier protein: FY206_07100.
(2S,3S)-2,3-Dihydro-2,3-dihydroxybenzoate => 2,3-Dihydroxybenzoate. (2S,3S)-2,3-Dihydro-2,3-dihydroxybenzoate + NAD+ <=> 2,3-Dihydroxybenzoate + NADH + H+ (R01505, EC 1.3.1.28). Catalysed by 2,3-dihydro-2,3-dihydroxybenzoate dehydrogenase: dhbA (FY206_07105).
2,3-Dihydroxybenzoate => Enterochelin. 6 ATP + 3 2,3-Dihydroxybenzoate + 3 L-Serine <=> Enterochelin + 6 AMP + 6 Diphosphate (R07644, EC 6.3.2.14). Catalysed by bifunctional isochorismate lyase / aryl carrier protein: FY206_07100; enterobactin synthetase component D / holo-[acyl-carrier protein] synthase: entD (FY206_07035); 2,3-dihydroxybenzoate---[aryl-carrier protein] ligase: entE (FY206_07095); L-serine---[L-seryl-carrier protein] ligase: entF (FY206_07055).

Other genes on the map:
entH (FY206_07110): proofreading thioesterase EntH [K24147]
